Organism: Brevirhabdus pacifica. Proteins placed by automatic annotation (unreviewed entries).

Sub-pathway: chorismate from D-erythrose 4-phosphate and phosphoenolpyruvate
Step 2 of 7: 3-dehydroquinate synthase (EC 4.2.3.4). Genes: aroB (BV394_02380, A0A1U7DFP4)
  7-phospho-2-dehydro-3-deoxy-D-arabino-heptonate = 3-dehydroquinate + phosphate [RHEA:21968]
Step 3 of 7: 3-dehydroquinate dehydratase (EC 4.2.1.10). Genes: aroQ (BV394_01585, A0A1U7DFC5)
  3-dehydroquinate = 3-dehydroshikimate + H2O [RHEA:21096]
Step 4 of 7: shikimate dehydrogenase (NADP(+)) (EC 1.1.1.25). Genes: aroE (BV394_08935, A0A1U7DIS5)
  shikimate + NADP(+) = 3-dehydroshikimate + NADPH + H(+) [RHEA:17737]
Step 5 of 7: shikimate kinase (EC 2.7.1.71). Genes: aroK (BV394_02385, A0A1U7DFD7)
  shikimate + ATP = 3-phosphoshikimate + ADP + H(+) [RHEA:13121]
Step 6 of 7: 3-phosphoshikimate 1-carboxyvinyltransferase (EC 2.5.1.19). Genes: aroA (BV394_12550, A0A1U7DKK4)
  3-phosphoshikimate + phosphoenolpyruvate = 5-O-(1-carboxyvinyl)-3-phosphoshikimate + phosphate [RHEA:21256]
Step 7 of 7: chorismate synthase (EC 4.2.3.5). Genes: aroC (BV394_09450, A0A1U7DIU6)
  5-O-(1-carboxyvinyl)-3-phosphoshikimate = chorismate + phosphate [RHEA:21020]

Pathway: chorismate biosynthesis (metabolic intermediate biosynthesis) in Brevirhabdus pacifica.
